Kribbella sp. CA-293567
=======================

Carbohydrate-active enzymes of this genome, by CAZy family (locus or protein name [GenBank protein]).
Taxonomy ID: 3002436
Lineage: cellular organisms; Bacteria; Bacillati; Actinomycetota; Actinomycetes; Propionibacteriales; Kribbellaceae; Kribbella; unclassified Kribbella
Glycoside Hydrolases (GH) in 141 proteins; GlycosylTransferases (GT) in 65 proteins; Polysaccharide Lyases (PL) in 16 proteins; Carbohydrate Esterases (CE) in 10 proteins; Auxiliary Activitys (AA) in 1 proteins; Carbohydrate-Binding Modules (CBM) in 69 proteins

GH1 (4): OX958_10150 [WBQ07141.1]; OX958_10230 [WBQ07157.1]; OX958_31645 [WBQ04505.1]; OX958_10190 [WBQ07149.1]
GH2 (5): OX958_33650 [WBQ04886.1]; OX958_04370 [WBQ06042.1]; OX958_32755 [WBQ04719.1]; OX958_23295 [WBQ02899.1]; OX958_26805 [WBQ03571.1]
GH2+CBM42+CBM42 (1): OX958_28530 [WBQ03904.1]
GH3 (6): OX958_06380 [WBQ06412.1]; OX958_30685 (fragment) [WBQ04322.1]; OX958_32280 [WBQ04629.1]; OX958_06375 [WBQ06411.1]; OX958_04550 [WBQ06078.1]; OX958_23115 (NagZ) [WBQ02865.1]
GH3+CBM6 (1): OX958_27260 [WBQ03660.1]
GH4 (3): OX958_13050 [WBQ07701.1]; OX958_30535 [WBQ04293.1]; OX958_28750 [WBQ03947.1]
GH5 (1): OX958_10920 [WBQ07294.1]
GH9 (1): OX958_17755 [WBQ01844.1]
GH12 (1): OX958_27220 [WBQ03652.1]
GH13 (9): OX958_33030 (TreY) [WBQ04771.1]; OX958_03545 [WBQ05881.1]; OX958_15670 [WBQ08202.1]; OX958_23100 [WBQ08671.1]; OX958_30165 [WBQ04221.1]; OX958_12000 [WBQ07498.1]; OX958_11955 (TreS) [WBQ08611.1]; OX958_31755 [WBQ04527.1]; OX958_13515 [WBQ07781.1]
GH13+CBM48+GH13 (1): OX958_22230 (PulA) [WBQ08669.1]
GH15 (2): OX958_21930 [WBQ02638.1]; OX958_26780 [WBQ03566.1]
GH16+CBM13 (1): OX958_10195 [WBQ07150.1]
GH16+CBM6 (1): OX958_19655 [WBQ02202.1]
GH18 (4): OX958_30130 [WBQ04214.1]; OX958_11970 [WBQ07492.1]; OX958_02885 [WBQ05757.1]; OX958_26185 [WBQ03451.1]
GH18+CBM12 (1): OX958_33810 [WBQ04916.1]
GH18+CBM13 (1): OX958_27590 [WBQ03724.1]
GH19 (2): OX958_14710 [WBQ08016.1]; OX958_24000 [WBQ03036.1]
GH20 (2): OX958_04895 [WBQ06142.1]; OX958_19355 [WBQ02145.1]
GH20+CBM32 (1): OX958_15870 [WBQ08241.1]
GH26+CBM13 (1): OX958_26800 [WBQ03570.1]
GH27 (1): OX958_15790 [WBQ08226.1]
GH29 (1): OX958_18100 [WBQ01902.1]
GH30 (1): OX958_01740 [WBQ05529.1]
GH30+CBM13 (1): OX958_10200 [WBQ07151.1]
GH30+CBM6 (1): OX958_26560 [WBQ03525.1]
GH31 (2): OX958_27265 (YicI) [WBQ03661.1]; OX958_26785 [WBQ03567.1]
GH31+CBM20 (1): OX958_26745 [WBQ03559.1]
GH31+CBM35 (1): OX958_26750 [WBQ03560.1]
GH31+CBM51 (1): OX958_33670 [WBQ04889.1]
GH35 (1): OX958_25725 [WBQ03365.1]
GH36 (5): OX958_28450 [WBQ03888.1]; OX958_00875 (fragment) [WBQ08557.1]; OX958_15050 [WBQ08081.1]; OX958_00880 (fragment) [WBQ05367.1]; OX958_27620 [WBQ03730.1]
GH38 (2): OX958_32400 [WBQ04652.1]; OX958_23120 [WBQ02866.1]
GH39 (1): OX958_09550 (fragment) [WBQ07028.1]
GH42 (1): OX958_27230 [WBQ03654.1]
GH43 (4): OX958_03880 [WBQ05947.1]; OX958_01245 [WBQ05438.1]; OX958_16390 [WBQ08345.1]; OX958_01240 [WBQ05437.1]
GH43+CBM35 (1): OX958_20820 [WBQ02426.1]
GH51 (2): OX958_01265 [WBQ05442.1]; OX958_26290 [WBQ03471.1]
GH64 (1): OX958_09025 [WBQ06925.1]
GH65 (1): OX958_15460 [WBQ08160.1]
GH76 (3): OX958_28535 [WBQ03905.1]; OX958_29485 [WBQ04087.1]; OX958_28525 [WBQ03903.1]
GH77 (1): OX958_25440 (MalQ) [WBQ03312.1]
GH78 (2): OX958_00125 [WBQ05221.1]; OX958_22870 [WBQ02820.1]
GH87 (1): OX958_03315 [WBQ05835.1]
GH87+CBM32 (1): OX958_01380 [WBQ05464.1]
GH92 (3): OX958_08475 [WBQ06817.1]; OX958_11220 [WBQ07351.1]; OX958_01945 [WBQ05570.1]
GH95 (2): OX958_34960 [WBQ05136.1]; OX958_24855 [WBQ03202.1]
GH97+CBM35 (1): OX958_19165 [WBQ02108.1]
GH97+CBM51 (1): OX958_21945 [WBQ02641.1]
GH101+CBM32 (1): OX958_27440 [WBQ03695.1]
GH105 (1): OX958_03645 [WBQ05901.1]
GH109 (1): OX958_10550 [WBQ07221.1]
GH114 (2): OX958_28725 [WBQ03942.1]; OX958_26565 [WBQ03526.1]
GH125 (1): OX958_15060 [WBQ08083.1]
GH128 (1): OX958_06360 [WBQ06408.1]
GH130 (1): OX958_28700 [WBQ03937.1]
GH154 (2): OX958_16430 [WBQ08353.1]; OX958_17975 [WBQ01878.1]
GH171 (1): OX958_06385 [WBQ06413.1]
GH172 (1): OX958_21935 [WBQ02639.1]
GH176 (1): OX958_18760 [WBQ02031.1]
GH183 (1): OX958_01110 [WBQ05412.1]
GH184 (2): OX958_09275 [WBQ06974.1]; OX958_23325 [WBQ02905.1]
GH193 (1): OX958_09555 [WBQ07029.1]
GH195 (1): OX958_15155 [WBQ08101.1]
GHnc (4): OX958_05220 [WBQ06207.1]; OX958_12975 [WBQ07687.1]; OX958_12980 [WBQ07688.1]; OX958_01085 [WBQ05407.1]
GHnc+CBM5 (1): OX958_24625 [WBQ03157.1]
GT1 (4): OX958_27080 [WBQ03625.1]; OX958_34995 [WBQ05143.1]; OX958_04560 [WBQ06080.1]; OX958_34615 [WBQ05070.1]
GT2 (21): OX958_16285 [WBQ08324.1]; OX958_03730 [WBQ05918.1]; OX958_28460 [WBQ03890.1]; OX958_14550 [WBQ07986.1]; OX958_33335 [WBQ04829.1]; OX958_33105 [WBQ04786.1]; OX958_33850 [WBQ04924.1]; OX958_11010 [WBQ07312.1]; OX958_16190 [WBQ08305.1]; OX958_00295 (fragment) [WBQ05254.1]; OX958_12585 [WBQ07610.1]; OX958_33975 [WBQ04949.1]; OX958_28930 [WBQ03980.1]; OX958_31710 (fragment) [WBQ04518.1]; OX958_00455 [WBQ05284.1]; OX958_01955 [WBQ05572.1]; OX958_28465 [WBQ03891.1]; OX958_33940 [WBQ04942.1]; OX958_32080 [WBQ04591.1]; OX958_33960 [WBQ04946.1]; OX958_29120 [WBQ04016.1]
GT4 (15): OX958_29815 [WBQ08703.1]; OX958_30100 (fragment) [WBQ04208.1]; OX958_34350 [WBQ05020.1]; OX958_16200 [WBQ08307.1]; OX958_31935 (MshA) [WBQ04562.1]; OX958_34295 [WBQ05010.1]; OX958_09350 (GlgA) [WBQ06988.1]; OX958_11190 [WBQ07345.1]; OX958_16205 [WBQ08308.1]; OX958_29820 [WBQ04152.1]; OX958_22280 [WBQ02704.1]; OX958_22085 [WBQ02668.1]; OX958_20590 [WBQ02383.1]; OX958_22300 [WBQ02708.1]; OX958_17920 [WBQ01867.1]
GT4+GTnc (1): OX958_34300 [WBQ05011.1]
GT9 (2): OX958_16225 [WBQ08312.1]; OX958_16195 [WBQ08306.1]
GT20 (1): OX958_30420 [WBQ04270.1]
GT26 (1): OX958_22385 [WBQ02725.1]
GT28 (1): OX958_21650 (MurG) [WBQ02587.1]
GT32 (1): OX958_12575 [WBQ07608.1]
GT35 (1): OX958_12005 (GlgP) [WBQ07499.1]
GT39 (1): OX958_08155 [WBQ06755.1]
GT51 (4): OX958_15445 [WBQ08157.1]; OX958_34195 [WBQ04991.1]; OX958_01925 [WBQ05566.1]; OX958_32725 [WBQ04713.1]
GT87 (3): OX958_28635 [WBQ03924.1]; OX958_03270 [WBQ05827.1]; OX958_03275 [WBQ05828.1]
GT97 (1): OX958_33110 [WBQ08718.1]
GT119 (2): OX958_01180 [WBQ05425.1]; OX958_25180 (RodA) [WBQ03264.1]
GTnc (4): OX958_34345 [WBQ05019.1]; OX958_33990 [WBQ04952.1]; OX958_34335 [WBQ05017.1]; OX958_09120 [WBQ06944.1]
PL6 (3): OX958_07785 [WBQ06685.1]; OX958_18105 [WBQ01903.1]; OX958_18115 [WBQ01905.1]
PL7 (1): OX958_32640 [WBQ04698.1]
PL8 (2): OX958_07760 [WBQ06680.1]; OX958_02925 [WBQ05765.1]
PL11 (1): OX958_09865 [WBQ07088.1]
PL14 (1): OX958_28570 [WBQ03912.1]
PL17 (1): OX958_28540 [WBQ03906.1]
PL27 (1): OX958_11660 [WBQ07432.1]
PL31 (1): OX958_32090 [WBQ04593.1]
PL33 (1): OX958_16425 [WBQ08352.1]
PLnc (3): OX958_30705 [WBQ04326.1]; OX958_04060 [WBQ05980.1]; OX958_35085 [WBQ05160.1]
CE1 (1): OX958_27385 [WBQ03684.1]
CE4 (3): OX958_09045 [WBQ06929.1]; OX958_07320 [WBQ06598.1]; OX958_27415 [WBQ03690.1]
CE4+GT2 (1): OX958_04290 [WBQ06026.1]
CE7 (1): OX958_00105 [WBQ05217.1]
CE9 (2): OX958_07440 (NagA) [WBQ06618.1]; OX958_26170 [WBQ03448.1]
CE14 (2): OX958_09240 (MshB) [WBQ06967.1]; OX958_08855 (McA) [WBQ06891.1]
AA10 (1): OX958_25435 [WBQ03311.1]
CBM2+GH18 (1): OX958_33815 [WBQ04917.1]
CBM4+GH9+GH6 (1): OX958_23255 [WBQ02891.1]
CBM6 (1): OX958_23020 [WBQ02848.1]
CBM6+CBM6 (1): OX958_23025 [WBQ02849.1]
CBM6+CBM91+CBM91 (1): OX958_15190 [WBQ08108.1]
CBM11+GH3 (1): OX958_05205 [WBQ06204.1]
CBM12 (1): OX958_15475 [WBQ08163.1]
CBM12+CBM12+GH19 (1): OX958_11415 [WBQ07385.1]
CBM12+GH18 (1): OX958_02615 [WBQ05703.1]
CBM13 (4): OX958_14155 [WBQ07907.1]; OX958_34940 [WBQ05132.1]; OX958_04600 [WBQ06087.1]; OX958_25715 [WBQ03363.1]
CBM13+GH55 (1): OX958_22690 [WBQ02786.1]
CBM16+GH18 (2): OX958_33835 [WBQ04921.1]; OX958_10100 [WBQ07132.1]
CBM32 (7): OX958_27050 [WBQ03619.1]; OX958_31655 [WBQ04507.1]; OX958_27040 [WBQ03617.1]; OX958_16385 [WBQ08344.1]; OX958_27010 [WBQ03611.1]; OX958_24235 [WBQ03080.1]; OX958_18500 [WBQ01980.1]
CBM32+CBM32 (1): OX958_27025 [WBQ03614.1]
CBM32+CBM32+GH16 (1): OX958_24240 [WBQ03081.1]
CBM32+CBM32+GH55 (1): OX958_19325 [WBQ02139.1]
CBM32+CBM32+GH87 (2): OX958_34035 [WBQ04961.1]; OX958_07800 [WBQ06688.1]
CBM32+GH158+CBM32 (1): OX958_15205 [WBQ08111.1]
CBM32+GH8 (1): OX958_29070 [WBQ04006.1]
CBM32+PL31 (1): OX958_20890 [WBQ08660.1]
CBM35 (3): OX958_28430 [WBQ03884.1]; OX958_27800 [WBQ03765.1]; OX958_24895 [WBQ03210.1]
CBM35+CBM35+CBM35+GH87 (1): OX958_13535 [WBQ07785.1]
CBM35+CBM35+GH31 (1): OX958_21870 [WBQ02626.1]
CBM35+GH5 (1): OX958_27795 [WBQ03764.1]
CBM48+GH13 (4): OX958_12055 (GlgX) [WBQ07509.1]; OX958_11945 (GlgB) [WBQ08610.1]; OX958_33025 (TreZ) [WBQ04770.1]; OX958_33035 (GlgX) [WBQ04772.1]
CBM50 (2): OX958_28670 [WBQ03931.1]; OX958_17630 [WBQ01819.1]
CBM50+CBM50+GH23 (1): OX958_21845 [WBQ02623.1]
CBM50+GHnc (1): OX958_04425 [WBQ06053.1]
CBM56+GH55 (1): OX958_15660 [WBQ08200.1]
CBM92 (1): OX958_23030 [WBQ02850.1]
CBMnc (1): OX958_34240 [WBQ04999.1]